CTP biosynthesis via de novo pathway in Oceaniferula marina

Class: Pyrimidine metabolism. Proteins placed by automatic annotation (unreviewed entries).

Sub-pathway: UDP from UMP (UMPK route)
Step 1 of 1: UMP kinase (EC 2.7.4.22). Genes: pyrH (HW115_16925, A0A851GQN8)
  UMP + ATP = UDP + ADP [RHEA:24400]

Sub-pathway: CTP from UDP
Step 2 of 2: CTP synthase (glutamine hydrolyzing) (EC 6.3.4.2). Genes: pyrG (HW115_00310, A0A851G9D4)
  UTP + L-glutamine + ATP + H2O = CTP + L-glutamate + ADP + phosphate + 2 H(+) [RHEA:26426]
  UTP + NH4(+) + ATP = CTP + ADP + phosphate + 2 H(+) [RHEA:16597]
  L-glutamine + H2O = L-glutamate + NH4(+) [RHEA:15889]
